MLOC_56472 targets
Hordeum vulgare, PlantRegMap

Method: promoter scan with the factor's binding motif, no further support

Genes with the motif in their promoter (668):
MLOC_66562 MLOC_4066 MLOC_64050 MLOC_52174 MLOC_55728 MLOC_37631 MLOC_71450 MLOC_63657 MLOC_10013 MLOC_4805 MLOC_63814 MLOC_75519 MLOC_20210 MLOC_75245 MLOC_51570 MLOC_39605 MLOC_3076 MLOC_51427 MLOC_70237 MLOC_70079 MLOC_71555 MLOC_21596 MLOC_37174 MLOC_79920 MLOC_78696
MLOC_74857 MLOC_76374 MLOC_56324 MLOC_16924 MLOC_48287 MLOC_45001 MLOC_51359 MLOC_81211 MLOC_56806 MLOC_60843 MLOC_64518 MLOC_11818 MLOC_5511 MLOC_34282 MLOC_65439 MLOC_73930 MLOC_66551 MLOC_57259 MLOC_13167 MLOC_11189 MLOC_61304 MLOC_61579 MLOC_59333 MLOC_802 MLOC_79525
MLOC_79967 MLOC_61499 MLOC_34549 MLOC_66006 MLOC_63811 MLOC_66644 MLOC_66674 MLOC_15589 MLOC_50847 MLOC_60578 MLOC_52707 MLOC_7281 MLOC_53721 MLOC_58866 MLOC_52847 MLOC_73690 MLOC_34631 MLOC_21944 MLOC_19609 MLOC_61887 MLOC_28832 MLOC_57343 MLOC_58623 MLOC_60189 MLOC_57977
MLOC_72630 MLOC_9823 MLOC_39238 MLOC_53194 MLOC_20807 MLOC_20960 MLOC_67633 MLOC_3938 MLOC_68593 MLOC_50294 MLOC_59195 MLOC_53985 MLOC_7701 MLOC_55415 MLOC_58280 MLOC_56527 MLOC_7177 MLOC_66057 MLOC_64741 MLOC_63349 MLOC_76578 EPlHVUG00000010013 MLOC_75478 MLOC_14312 MLOC_58390
MLOC_5232 MLOC_17779 MLOC_41854 MLOC_57514 MLOC_25129 MLOC_44064 MLOC_32003 MLOC_5432 MLOC_77423 MLOC_73614 MLOC_64436 MLOC_19764 MLOC_6145 MLOC_7818 MLOC_49244 MLOC_14316 MLOC_61145 MLOC_50977 MLOC_7844 MLOC_5906 MLOC_59084 MLOC_18612 MLOC_58736 MLOC_67886 MLOC_18401
MLOC_981 MLOC_78135 MLOC_60795 MLOC_64596 MLOC_44143 MLOC_45344 MLOC_48075 MLOC_36354 MLOC_16522 MLOC_57378 MLOC_24832 MLOC_63089 MLOC_59079 MLOC_14923 MLOC_56244 MLOC_75899 MLOC_64454 MLOC_51122 MLOC_72157 MLOC_82045 MLOC_71059 MLOC_64475 MLOC_77694 MLOC_16084 MLOC_10140
MLOC_14262 MLOC_71446 MLOC_60139 MLOC_62548 MLOC_70340 MLOC_66946 MLOC_56162 MLOC_2924 MLOC_75951 MLOC_57784 MLOC_52962 MLOC_36573 MLOC_5748 MLOC_29271 MLOC_54227 MLOC_36465 MLOC_2164 MLOC_58213 MLOC_5856 MLOC_66434 MLOC_51591 MLOC_39053 MLOC_37780 MLOC_71598 MLOC_65109
MLOC_36812 MLOC_51773 MLOC_59533 MLOC_44581 MLOC_54618 MLOC_66090 MLOC_74338 MLOC_55199 MLOC_70309 MLOC_37056 MLOC_60006 MLOC_3087 MLOC_63900 MLOC_17842 MLOC_3850 MLOC_4744 MLOC_38288 MLOC_18373 MLOC_44530 MLOC_1397 MLOC_31630 MLOC_6269 MLOC_15145 MLOC_62765 MLOC_75138
MLOC_54590 MLOC_6315 MLOC_7444 MLOC_55496 MLOC_69590 MLOC_12169 MLOC_49567 MLOC_42873 MLOC_6366 MLOC_65181 MLOC_75411 MLOC_7629 MLOC_19462 MLOC_57684 MLOC_11531 MLOC_16609 MLOC_11527 MLOC_20545 MLOC_37219 MLOC_54341 MLOC_66720 MLOC_9949 MLOC_54598 MLOC_11813 MLOC_19090
MLOC_76264 MLOC_30192 MLOC_10500 MLOC_55667 MLOC_76692 MLOC_66532 MLOC_24723 MLOC_63658 MLOC_7254 MLOC_71382 MLOC_72738 MLOC_12976 MLOC_81766 MLOC_17642 MLOC_70683 MLOC_11691 MLOC_5099 MLOC_56018 MLOC_67265 MLOC_19884 MLOC_57879 MLOC_57947 MLOC_9992 MLOC_37856 MLOC_20284
MLOC_56576 MLOC_58024 MLOC_51071 MLOC_67417 MLOC_54176 MLOC_66336 MLOC_57150 MLOC_67190 MLOC_52930 MLOC_80474 MLOC_60480 MLOC_15725 MLOC_77880 MLOC_18867 MLOC_77345 MLOC_64958 MLOC_815 MLOC_37536 MLOC_52534 MLOC_38535 MLOC_58205 MLOC_21687 MLOC_10546 MLOC_14178 MLOC_13035
MLOC_60705 MLOC_14273 MLOC_34662 MLOC_34034 MLOC_69872 MLOC_2218 MLOC_61231 MLOC_65201 MLOC_70211 MLOC_60622 MLOC_62603 MLOC_477 MLOC_31427 MLOC_65356 MLOC_69539 MLOC_36574 MLOC_73506 MLOC_13583 MLOC_60945 MLOC_11423 MLOC_44025 MLOC_10457 MLOC_55138 EPlHVUG00000010061 MLOC_60460
MLOC_67928 MLOC_56267 MLOC_8248 MLOC_7220 MLOC_60452 MLOC_52585 MLOC_62074 MLOC_36539 MLOC_74816 MLOC_6539 MLOC_4504 MLOC_49869 MLOC_71259 MLOC_68534 MLOC_37671 MLOC_8240 MLOC_19750 MLOC_3981 MLOC_77271 MLOC_50598 MLOC_18493 MLOC_36472 MLOC_37725 MLOC_14228 MLOC_12968
MLOC_66537 MLOC_6943 MLOC_59172 MLOC_69265 MLOC_81895 MLOC_61917 MLOC_12549 MLOC_65811 MLOC_57173 MLOC_65966 MLOC_15169 MLOC_16596 MLOC_19132 MLOC_67202 MLOC_38647 MLOC_72644 MLOC_4399 MLOC_20589 MLOC_46400 MLOC_11249 MLOC_29587 MLOC_59531 MLOC_36523 MLOC_8442 MLOC_50898
MLOC_71715 MLOC_3857 MLOC_81677 MLOC_4000 MLOC_71397 MLOC_31922 MLOC_2439 MLOC_62238 MLOC_51867 MLOC_40002 MLOC_74521 MLOC_61612 MLOC_35 MLOC_54675 MLOC_464 MLOC_73440 MLOC_55862 MLOC_14755 MLOC_21527 MLOC_67366 MLOC_73196 MLOC_37775 MLOC_20397 MLOC_22348 MLOC_71939
MLOC_56151 MLOC_38791 MLOC_23495 MLOC_60867 MLOC_67622 MLOC_59970 MLOC_18131 MLOC_39346 MLOC_67698 MLOC_59452 MLOC_56243 MLOC_39105 MLOC_76596 MLOC_59747 MLOC_11224 MLOC_73185 MLOC_71433 MLOC_53310 MLOC_57484 MLOC_75541 MLOC_44337 MLOC_38328 MLOC_63522 MLOC_66409 MLOC_54510
MLOC_62791 MLOC_12095 MLOC_79993 MLOC_59182 MLOC_68732 MLOC_7654 MLOC_65908 MLOC_50979 MLOC_35776 MLOC_61377 MLOC_6582 MLOC_50470 MLOC_74313 MLOC_73709 MLOC_33189 MLOC_64699 MLOC_78076 MLOC_56529 MLOC_59757 MLOC_17044 MLOC_20037 MLOC_77480 MLOC_12475 MLOC_50091 MLOC_71497
MLOC_14093 MLOC_62487 MLOC_56507 MLOC_57703 MLOC_54991 MLOC_60802 MLOC_12260 MLOC_77289 MLOC_60126 MLOC_44667 MLOC_10449 MLOC_62955 MLOC_79699 MLOC_21982 MLOC_70041 MLOC_35778 MLOC_44606 MLOC_59370 MLOC_66389 MLOC_64655 MLOC_8032 MLOC_55975 MLOC_38783 MLOC_70436 MLOC_73581
MLOC_82021 MLOC_55239 MLOC_62323 MLOC_75484 MLOC_52708 MLOC_61199 MLOC_68318 MLOC_59173 MLOC_80894 MLOC_57521 MLOC_24631 MLOC_55883 MLOC_19484 MLOC_29012 MLOC_58425 MLOC_76253 MLOC_14475 MLOC_65914 MLOC_62925 MLOC_37134 MLOC_75346 MLOC_6731 MLOC_13285 MLOC_55507 MLOC_20593
MLOC_23044 MLOC_37301 MLOC_56261 MLOC_16652 MLOC_61805 MLOC_55879 MLOC_45010 MLOC_15741 MLOC_81883 MLOC_28959 MLOC_76488 MLOC_66109 MLOC_59070 MLOC_5243 MLOC_51110 MLOC_10408 MLOC_62068 MLOC_12694 MLOC_3021 MLOC_60369 MLOC_55792 MLOC_72026 MLOC_10137 MLOC_19593 MLOC_49689
MLOC_61639 MLOC_27113 MLOC_54049 MLOC_14760 MLOC_57285 MLOC_6948 MLOC_29062 MLOC_37167 MLOC_17605 MLOC_55967 MLOC_4683 MLOC_20378 MLOC_14091 MLOC_71818 MLOC_15556 MLOC_74014 MLOC_58848 MLOC_51368 MLOC_77571 MLOC_60623 MLOC_6586 MLOC_62172 MLOC_34869 MLOC_4841 MLOC_58956
MLOC_65223 MLOC_2127 MLOC_17537 MLOC_23271 MLOC_713 MLOC_74600 MLOC_10411 MLOC_20005 MLOC_15043 MLOC_36488 MLOC_64293 MLOC_34939 MLOC_44751 MLOC_65408 MLOC_67317 MLOC_2019 MLOC_17351 MLOC_55079 MLOC_14212 MLOC_69714 MLOC_5656 MLOC_2395 MLOC_38704 MLOC_73234 MLOC_13790
MLOC_26876 MLOC_61790 MLOC_78085 MLOC_74047 MLOC_30746 MLOC_34872 MLOC_44514 MLOC_11747 MLOC_15936 MLOC_75504 MLOC_71648 MLOC_21122 MLOC_74028 MLOC_51144 MLOC_29057 MLOC_1104 MLOC_20469 MLOC_54379 MLOC_61356 MLOC_64392 MLOC_59593 MLOC_54921 MLOC_59466 MLOC_19312 MLOC_53627
MLOC_44060 MLOC_55351 MLOC_523 MLOC_75183 MLOC_77043 MLOC_62184 MLOC_61361 MLOC_763 MLOC_12664 MLOC_21930 MLOC_48157 MLOC_55378 MLOC_6759 MLOC_3742 MLOC_16188 MLOC_59718 MLOC_34746 MLOC_60410 MLOC_39632 MLOC_52533 MLOC_17826 MLOC_81553 MLOC_50786 MLOC_60935 MLOC_38574
MLOC_40997 MLOC_77519 MLOC_54461 MLOC_67286 MLOC_70219 MLOC_24755 MLOC_53895 MLOC_17045 MLOC_68595 MLOC_64045 MLOC_68391 MLOC_60545 MLOC_20821 MLOC_7581 MLOC_38629 MLOC_58514 MLOC_73000 MLOC_19026 MLOC_57508 MLOC_54026 MLOC_76983 MLOC_76780 MLOC_74792 MLOC_45552 MLOC_28412
MLOC_13640 MLOC_82054 MLOC_80071 MLOC_62787 MLOC_72066 MLOC_36550 MLOC_49756 MLOC_77989 MLOC_81027 MLOC_30417 MLOC_11084 MLOC_43782 MLOC_44104 MLOC_13034 MLOC_43868 MLOC_689 MLOC_43732 MLOC_40913 MLOC_27364 MLOC_7799 MLOC_17502 MLOC_67396 MLOC_14987 MLOC_67830 MLOC_14199
MLOC_49454 MLOC_67874 MLOC_63885 MLOC_10170 MLOC_62565 MLOC_60038 MLOC_52369 MLOC_77957 MLOC_12056 MLOC_7086 MLOC_55469 MLOC_59480 MLOC_15977 MLOC_59127 MLOC_53562 MLOC_20976 MLOC_33075 MLOC_35043
